Organism: Weissella viridescens. Proteins placed by automatic annotation (unreviewed entries).

Sub-pathway: AMP from IMP
Step 1 of 2: adenylosuccinate synthase (EC 6.3.4.4). Genes: purA (IV50_GL001229, A0A0R2GZ00)
  IMP + L-aspartate + GTP = N(6)-(1,2-dicarboxyethyl)-AMP + GDP + phosphate + 2 H(+) [RHEA:15753]
Step 2 of 2: adenylosuccinate lyase (EC 4.3.2.2). Genes: IV50_GL000468 (A0A0R2H467)
  (2S)-2-[5-amino-1-(5-phospho-beta-D-ribosyl)imidazole-4-carboxamido]succinate = 5-amino-1-(5-phospho-beta-D-ribosyl)imidazole-4-carboxamide + fumarate [RHEA:23920]
  N(6)-(1,2-dicarboxyethyl)-AMP = fumarate + AMP [RHEA:16853]

Pathway: AMP biosynthesis via de novo pathway (purine metabolism) in Weissella viridescens.
